FMN biosynthesis in Halococcoides cellulosivorans

Class: Cofactor biosynthesis. Proteins placed by automatic annotation (unreviewed entries).

Sub-pathway: FMN from riboflavin (CTP route)
Step 1 of 1: CTP-dependent riboflavin kinase (EC 2.7.1.161). Genes: HARCEL1_01980 (A0A2R4WYE1)
  riboflavin + CTP = CDP + FMN + H(+) [RHEA:25021]
